Type IVB secretion/DNA transfer system in Olivibacter SDN3

Genome GCF_014334135.1 (Bacteroidota); 1 of 7 orthologous groups present.

- DotG, Type IVB secretion/DNA transfer system protein DotG/IcmE, contains pentapeptide repeats (COG1357): H8S90_RS00855 (WP_187340778.1, 196 aa)
Not found in this genome: DotC (COG6034), DotD (COG6035), DotE (COG6036), DotF (COG6037), DotH (COG6038), DotN (COG6039)
